Acetoin degradation in Salimicrobium flavidum

Class: Ketone degradation. Proteins placed by automatic annotation (unreviewed entries).

Other members. Genes: SAMN05421687_107132 (A0A1N7JSN5)
